Membrane Lipid Metabolism in Clostridium taeniosporum 1 k
Subsystem of EMBL GEMs Clostridium taeniosporum 1 k, a genome-scale metabolic model of Clostridium taeniosporum 1 k. It holds 44 reactions and 14 genes.
The model file names no subsystems; reactions are grouped by the subsystem or pathway that their identifiers have in BiGG, VMH, KEGG or MetaCyc, so a group may be only a fragment of its pathway.

1. Acetyl-CoA C-acetyltransferase (ACACT1r), EC 2.3.1.9
   2 Acetyl-CoA ⇌ Acetoacetyl-CoA + CoA  (cytosol)
   Genes: WP_069678760.1

2. 3-hydroxyacyl-CoA dehydrogenase (acetoacetyl-CoA) (HACD1), EC 1.1.1.35
   Acetoacetyl-CoA + H+ + NADH ⇌ (S)-3-Hydroxybutanoyl-CoA + NAD+  (cytosol)
   Genes: WP_069678681.1

3. 3-hydroxyacyl-CoA dehydratase (3-hydroxybutanoyl-CoA) (ECOAH1), EC 4.2.1.55
   (S)-3-Hydroxybutanoyl-CoA ⇌ Crotonoyl-CoA + H2O  (cytosol)
   Genes: WP_069678677.1

4. Acyl-CoA dehydrogenase (butanoyl-CoA) (ACOAD1f), EC 1.3.99.3
   Butanoyl-CoA + FAD ⇌ Crotonoyl-CoA + FADH2  (cytosol)
   Genes: WP_084023844.1

5. 3-hydroxyacyl-CoA dehydrogenase (acetoacetyl-CoA) (HACD1i), EC 1.1.1.35
   (S)-3-Hydroxybutanoyl-CoA + NAD+ → Acetoacetyl-CoA + H+ + NADH  (cytosol)
   Genes: WP_069680651.1

6. Acetyl-CoA C-acyltransferase (butanoyl-CoA) (r) (ACACT2r), EC 2.3.1.9
   Acetyl-CoA + Butanoyl-CoA ⇌ 3-Oxohexanoyl-CoA + CoA  (cytosol)
   Genes: WP_069678760.1

7. 3-hydroxyacyl-CoA dehydrogenase (3-oxohexanoyl-CoA) (HACD2), EC 1.1.1.35
   3-Oxohexanoyl-CoA + H+ + NADH ⇌ (S)-3-Hydroxyhexanoyl-CoA + NAD+  (cytosol)
   Genes: WP_069678681.1

8. 3-hydroxyacyl-CoA dehydratase (3-hydroxyhexanoyl-CoA) (ECOAH2), EC 4.2.1.74
   (S)-3-Hydroxyhexanoyl-CoA ⇌ H2O + Trans-Hex-2-enoyl-CoA  (cytosol)
   Genes: WP_069678677.1

9. Acyl-CoA dehydrogenase (hexanoyl-CoA) (ACOAD2f), EC 1.3.99.3
   FAD + Hexanoyl-CoA (n-C6:0CoA) ⇌ FADH2 + Trans-Hex-2-enoyl-CoA  (cytosol)
   Genes: WP_084023844.1

10. 3-hydroxyacyl-CoA dehydrogenase (3-oxohexanoyl-CoA) (HACD2i), EC 1.1.1.35
   (S)-3-Hydroxyhexanoyl-CoA + NAD+ → 3-Oxohexanoyl-CoA + H+ + NADH  (cytosol)
   Genes: WP_069680651.1

11. Acetyl-CoA C-acyltransferase (hexanoyl-CoA) (r) (ACACT3r), EC 2.3.1.9
   Acetyl-CoA + Hexanoyl-CoA (n-C6:0CoA) ⇌ 3-Oxooctanoyl-CoA + CoA  (cytosol)

12. 3-hydroxyacyl-CoA dehydrogenase (3-oxooctanoyl-CoA) (HACD3), EC 1.1.1.35
   3-Oxooctanoyl-CoA + H+ + NADH ⇌ (S)-3-Hydroxyoctanoyl-CoA + NAD+  (cytosol)
   Genes: WP_069678681.1

13. 3-hydroxyacyl-CoA dehydratase (3-hydroxyoctanoyl-CoA) (ECOAH3), EC 4.2.1.74
   (S)-3-Hydroxyoctanoyl-CoA ⇌ H2O + Trans-Oct-2-enoyl-CoA  (cytosol)
   Genes: WP_069678677.1

14. Acyl-CoA dehydrogenase (octanoyl-CoA) (ACOAD3f), EC 1.3.99.3
   FAD + Octanoyl-CoA (n-C8:0CoA) ⇌ FADH2 + Trans-Oct-2-enoyl-CoA  (cytosol)
   Genes: WP_084023844.1

15. 3-hydroxyacyl-CoA dehydrogenase (3-oxooctanoyl-CoA) (HACD3i), EC 1.1.1.35
   (S)-3-Hydroxyoctanoyl-CoA + NAD+ → 3-Oxooctanoyl-CoA + H+ + NADH  (cytosol)
   Genes: WP_069680651.1

16. Acetyl-CoA carboxylase (ACCOAC), EC 6.4.1.2
   Acetyl-CoA + ATP + Bicarbonate → ADP + H+ + Malonyl-CoA + Phosphate  (cytosol)
   Genes: WP_069679327.1 and WP_069679329.1 and WP_069679330.1 and WP_069679331.1

17. Malonyl-CoA-ACP transacylase (MCOATA), EC 2.3.1.86
   Acyl carrier protein + Malonyl-CoA ⇌ CoA + Malonyl-[acyl-carrier protein]  (cytosol)
   Genes: WP_069679324.1 and WP_069679402.1

18. Beta-ketoacyl-ACP synthase (KAS14), EC 2.3.1.86
   Acetyl-ACP + H+ + Malonyl-[acyl-carrier protein] → Acyl carrier protein + Acetoacetyl-ACP + CO2  (cytosol)
   Genes: WP_069678944.1 or WP_069679326.1

19. Acetyl-CoA ACP transacylase (ACOATA), EC 2.3.1.86
   Acyl carrier protein + Acetyl-CoA ⇌ Acetyl-ACP + CoA  (cytosol)
   Genes: WP_069678944.1 or (WP_069679322.1 and WP_069679402.1)

20. Beta-ketoacyl-ACP synthase (2) (KAS15), EC 2.3.1.180
   Acetyl-CoA + H+ + Malonyl-[acyl-carrier protein] → Acetoacetyl-ACP + CO2 + CoA  (cytosol)
   Genes: WP_069678944.1 or WP_069679322.1

21. Malonyl-ACP decarboxylase (MACPD), EC 4.1.1.87
   H+ + Malonyl-[acyl-carrier protein] → Acetyl-ACP + CO2  (cytosol)
   Genes: WP_069678944.1

22. Acyl-CoA dehydrogenase (decanoyl-CoA) (ACOAD4f), EC 1.3.99.3
   Decanoyl-CoA (n-C10:0CoA) + FAD ⇌ Trans-Dec-2-enoyl-CoA + FADH2  (cytosol)
   Genes: WP_084023844.1

23. 3-hydroxyacyl-CoA dehydratase (3-hydroxydecanoyl-CoA) (ECOAH4), EC 4.2.1.74
   (S)-3-Hydroxydecanoyl-CoA ⇌ Trans-Dec-2-enoyl-CoA + H2O  (cytosol)
   Genes: WP_069678677.1

24. Acyl-CoA dehydrogenase (dodecanoyl-CoA) (ACOAD5f), EC 1.3.99.3
   Dodecanoyl-CoA (n-C12:0CoA) + FAD → Trans-Dodec-2-enoyl-CoA + FADH2  (cytosol)
   Genes: WP_084023844.1

25. 3-hydroxyacyl-CoA dehydratase (3-hydroxydodecanoyl-CoA) (ECOAH5), EC 4.2.1.74
   (S)-3-Hydroxydodecanoyl-CoA ⇌ Trans-Dodec-2-enoyl-CoA + H2O  (cytosol)
   Genes: WP_069678677.1

26. Acyl-CoA dehydrogenase (tetradecanoyl-CoA) (ACOAD6f), EC 1.3.99.3
   FAD + Tetradecanoyl-CoA (n-C14:0CoA) ⇌ FADH2 + Trans-Tetradec-2-enoyl-CoA  (cytosol)
   Genes: WP_084023844.1

27. 3-cis-2-trans-enoyl-CoA isomerase (CTECOAI6), EC 5.3.3.8
   Tetradecenoyl-CoA (n-C14:1CoA) ⇌ Trans-Tetradec-2-enoyl-CoA  (cytosol)
   Genes: WP_069678677.1 or WP_069680651.1

28. 3-hydroxyacyl-CoA dehydratase (3-hydroxytetradecanoyl-CoA) (ECOAH6), EC 4.2.1.74
   (S)-3-Hydroxytetradecanoyl-CoA ⇌ H2O + Trans-Tetradec-2-enoyl-CoA  (cytosol)
   Genes: WP_069678677.1

29. Acyl-CoA dehydrogenase (hexadecanoyl-CoA) (ACOAD7f), EC 1.3.99.3
   FAD + Palmitoyl-CoA (n-C16:0CoA) ⇌ FADH2 + Trans-Hexadec-2-enoyl-CoA  (cytosol)
   Genes: WP_084023844.1

30. 3-cis-2-trans-enoyl-CoA isomerase (CTECOAI7), EC 5.3.3.8
   Hexadecenoyl-CoA (n-C16:1CoA) ⇌ Trans-Hexadec-2-enoyl-CoA  (cytosol)
   Genes: WP_069678677.1 or WP_069680651.1

31. 3-hydroxyacyl-CoA dehydratase (3-hydroxyhexadecanoyl-CoA) (ECOAH7), EC 4.2.1.74
   (S)-3-Hydroxyhexadecanoyl-CoA ⇌ H2O + Trans-Hexadec-2-enoyl-CoA  (cytosol)
   Genes: WP_069678677.1

32. Acyl-CoA dehydrogenase (octadecanoyl-CoA) (ACOAD8f)
   FAD + Stearoyl-CoA (n-C18:0CoA) ⇌ FADH2 + Trans-Octadec-2-enoyl-CoA  (cytosol)
   Genes: WP_084023844.1

33. 3-cis-2-trans-enoyl-CoA isomerase (CTECOAI8), EC 5.3.3.8
   Octadecenoyl-CoA (n-C18:1CoA) ⇌ Trans-Octadec-2-enoyl-CoA  (cytosol)
   Genes: WP_069678677.1 or WP_069680651.1

34. 3-hydroxyacyl-CoA dehydratase (3-hydroxyoctadecanoyl-CoA) (ECOAH8), EC 4.2.1.134
   (S)-3-Hydroxyoctadecanoyl-CoA ⇌ H2O + Trans-Octadec-2-enoyl-CoA  (cytosol)
   Genes: WP_069678677.1

35. 3-hydroxyacyl-CoA dehydrogenase (3-oxodecanoyl-CoA) (HACD4), EC 1.1.1.35
   3-Oxodecanoyl-CoA + H+ + NADH ⇌ (S)-3-Hydroxydecanoyl-CoA + NAD+  (cytosol)
   Genes: WP_069678681.1

36. 3-hydroxyacyl-CoA dehydrogenase (3-oxodecanoyl-CoA) (HACD4i), EC 1.1.1.35
   (S)-3-Hydroxydecanoyl-CoA + NAD+ → 3-Oxodecanoyl-CoA + H+ + NADH  (cytosol)
   Genes: WP_069680651.1

37. 3-hydroxyacyl-CoA dehydrogenase (3-oxododecanoyl-CoA) (HACD5), EC 1.1.1.35
   3-Oxododecanoyl-CoA + H+ + NADH ⇌ (S)-3-Hydroxydodecanoyl-CoA + NAD+  (cytosol)
   Genes: WP_069678681.1

38. 3-hydroxyacyl-CoA dehydrogenase (3-oxododecanoyl-CoA) (HACD5i), EC 1.1.1.35
   (S)-3-Hydroxydodecanoyl-CoA + NAD+ → 3-Oxododecanoyl-CoA + H+ + NADH  (cytosol)
   Genes: WP_069680651.1

39. 3-hydroxyacyl-CoA dehydrogenase (3-oxotetradecanoyl-CoA) (HACD6), EC 1.1.1.35
   3-Oxotetradecanoyl-CoA + H+ + NADH ⇌ (S)-3-Hydroxytetradecanoyl-CoA + NAD+  (cytosol)
   Genes: WP_069678681.1

40. 3-hydroxyacyl-CoA dehydrogenase (3-oxotetradecanoyl-CoA) (HACD6i), EC 1.1.1.35
   (S)-3-Hydroxytetradecanoyl-CoA + NAD+ → 3-Oxotetradecanoyl-CoA + H+ + NADH  (cytosol)
   Genes: WP_069680651.1

41. 3-hydroxyacyl-CoA dehydrogenase (3-oxohexadecanoyl-CoA) (HACD7), EC 1.1.1.35
   3-Oxohexadecanoyl-CoA + H+ + NADH ⇌ (S)-3-Hydroxyhexadecanoyl-CoA + NAD+  (cytosol)
   Genes: WP_069678681.1

42. 3-hydroxyacyl-CoA dehydrogenase (3-oxohexadecanoyl-CoA) (HACD7i), EC 1.1.1.35
   (S)-3-Hydroxyhexadecanoyl-CoA + NAD+ → 3-Oxohexadecanoyl-CoA + H+ + NADH  (cytosol)
   Genes: WP_069680651.1

43. 3-hydroxyacyl-CoA dehydrogenase (3-oxooctadecanoyl-CoA), peroxisomal (HACD8), EC 1.1.1.35
   3-Oxooctadecanoyl-CoA + H+ + NADH ⇌ (S)-3-Hydroxyoctadecanoyl-CoA + NAD+  (cytosol)
   Genes: WP_069678681.1

44. 3-hydroxyacyl-CoA dehydrogenase (3-oxooctadecanoyl-CoA) (HACD8i), EC 1.1.1.35
   (S)-3-Hydroxyoctadecanoyl-CoA + NAD+ → 3-Oxooctadecanoyl-CoA + H+ + NADH  (cytosol)
   Genes: WP_069680651.1